Transport of Mature mRNAs Derived from Intronless Transcripts

Organism: Schizosaccharomyces pombe
Source: Reactome R-SPO-159234; GO: mRNA export from nucleus (GO:0006406)

Inferred computationally, by protein orthology, from the curated human pathway; names of forms and residue numbers follow that pathway's proteins.

Parent pathway: Transport of Mature Transcript to Cytoplasm
Sub-pathways:
- Transport of Mature mRNA Derived from an Intronless Transcript
- Transport of the SLBP independent Mature mRNA

Genes (sub-pathways included) (35): SPAC1A6.02, SPAC4F10.18, SPAC890.06, SPBC106.12c, alm1, amo1, cbc1, cbc2, cft1, cft2, cut11, mex67, mug87, nsp1, nup107, nup120, nup131, nup184, nup186, nup189, nup40, nup44, nup45, nup61, nup82, nup85, pfs2, pta1, rae1, sbp1, sec13, seh1, tif452, ysh1, yth1